Menaquinone biosynthesis in Williamsoniiplasma luminosum PIMN-1

Genome GCF_002803985.1 (Mycoplasmota); 1 of 12 orthologous groups present.

- MtnN, Futalosine hydrolase (COG0775; EC 3.2.2.26): ELUMI_RS02950 (WP_025734834.1, 222 aa)
Not found in this genome: MenF (COG1169), MenD (COG1165), MenH (COG0596), MenC (COG1441), MenE/FadK (COG0318), MenB (COG0447), FadM (COG0824), MenA (COG1575), MqnA (COG1427), Add (COG1816), MqnD (COG2107)
